Rtn4
Organism: Mus musculus (translated from human by orthology)
Identifier: Q99P72
Protein name: Reticulon-4

Regulation collected from pathway and interaction resources:
- Fyn (Tyrosine-protein kinase Fyn) acts on Rtn4 [DOMINO, PhosphoSite, SPIKE, iPTMnet; PMID 17474147, 16979591]
- Mapkapk2 (MAP kinase-activated protein kinase 2) acts on Rtn4 [HPRD, PhosphoSite, SIGNOR, Sparser, iPTMnet, phosphoELM; PMID 16095439, 22024359]
- Cntnap1 (Contactin-associated protein 1) acts on Rtn4 [HPRD, Ramilowski2015; PMID 14592966]
- Kcna1 (Potassium voltage-gated channel subfamily A member 1) acts on Rtn4 [Cellinker; PMID 14592966]
- Kcna2 (Potassium voltage-gated channel subfamily A member 2) acts on Rtn4 [Cellinker; PMID 14592966]
- Rtn4r (Reticulon-4 receptor) acts on Rtn4 [HPMR, HPRD, Ramilowski2015; PMID 11201742]
- Signalling regulators without a cited paper, each acts on Rtn4: Lingo1 [Ramilowski2015]; Mapk1 [iPTMnet]
- Ar (Androgen receptor) regulates transcription of Rtn4 [HTRIdb; PMID 20610535]
- Foxp3 (Forkhead box protein P3) regulates transcription of Rtn4 [HTRIdb; PMID 20554955]
- Transcription factors without a cited paper, each regulates transcription of Rtn4: E2f1 [PAZAR, ReMap, RegNetwork, TRED, DoRothEA confidence A]
- Phosphorylation at Ser16 by Cdk1 [PhosphoSite]
- Phosphorylation at Ser105 by Mapkapk2 [HPRD, PhosphoSite, SIGNOR, Sparser, phosphoELM; PMID 16095439, 22024359]
- Phosphorylation at Ser107 by Mapkapk2 [HPRD, PhosphoSite, SIGNOR, Sparser, phosphoELM; PMID 16095439, 22024359]
- Phosphorylation at Thr156 by Mapk1 [PhosphoSite]
- Binding partners, no direction known: Abl1 [DOMINO, SPIKE; PMID 17474147]; Arl6ip1 [HINT, IntAct; PMID 33961781, 25416956]; Bcl2 [BioGRID, HPRD, Lit-BM-17; PMID 17191123, 11126360]; Bcl2l1 [HPRD, SPIKE; PMID 11126360, 16189514]; Cert1 [HPRD, IntAct, SPIKE; PMID 16189514, 29892012, 31515488]; Crmp1 [HPRD, SPIKE; PMID 16169070]; Fxr2 [HPRD, SPIKE; PMID 16189514, 16713569]; Lrch4 [HINT, HPRD, SPIKE; PMID 35271311, 16189514]; Lrpap1 [HPRD, SPIKE; PMID 16169070]; Napa [HPRD, SPIKE; PMID 16189514]; Plekhf2 [HPRD, SPIKE; PMID 16189514]; Prr13 [HPRD, SPIKE; PMID 16169070]; Rab33a [HPRD, SPIKE; PMID 16189514]; Rtn2 [HINT, IntAct; PMID 33961781, 35271311]; Rtn3 [HINT, HPRD, HuRI, IntAct, SPIKE; PMID 33961781, 35271311, 12811824, 16189514, 25416956]; Spg21 [HPRD, SPIKE; PMID 16189514]; Src [DOMINO, SPIKE; PMID 17474147]; Uqcrc1 [HPRD, SPIKE; PMID 12067236, 16189514]; Uqcrc2 [HPRD, SPIKE; PMID 12067236, 16189514]